MapMan bin: Protein translocation > peroxisome > importomer translocation system > receptor monoubiquitination system
Species: Davidia involucrata
Database: MapMan bin assignment (PLAZA 5.0)
Identifier: 23.4.1.3
Parent bin: Protein translocation > peroxisome > importomer translocation system
Child terms with annotated genes: Protein translocation > peroxisome > importomer translocation system > receptor monoubiquitination system > ubiquitin conjugating component Pex4 (1); Protein translocation > peroxisome > importomer translocation system > receptor monoubiquitination system > ubiquitin ligase component Pex12 (1); Protein translocation > peroxisome > importomer translocation system > receptor monoubiquitination system > membrane anchor component Pex22 (3)

Protein translocation > peroxisome > importomer translocation system > receptor monoubiquitination system > ubiquitin conjugating component Pex4 (1):
- Dinv14240

Protein translocation > peroxisome > importomer translocation system > receptor monoubiquitination system > ubiquitin ligase component Pex12 (1):
Dinv06242

Protein translocation > peroxisome > importomer translocation system > receptor monoubiquitination system > membrane anchor component Pex22 (3):
- Dinv02385
- Dinv18531
- Dinv39686
